Histidine metabolism in Kluyveromyces marxianus
Subsystem of kmar (Kluyveromyces_marxianus-GEM), a genome-scale metabolic model of Kluyveromyces marxianus. It holds 13 reactions and 14 genes.

1. R03243 C3 (L-Histidinolphosphate+2-Oxoglutarate<=>3-(Imidazol-4-yl)-2-oxopropylphosphate+L-Glutamate)
   L-Histidinol phosphate + 2-Oxoglutarate <-> L-Glutamate + 3-(Imidazol-4-yl)-2-oxopropyl phosphate  (cytoplasm)
   Genes: COBRAProtein801

2. R03457 C3 (D-erythro-1-(Imidazol-4-yl)glycerol3-phosphate<=>3-(Imidazol-4-yl)-2-oxopropylphosphate+H2O)
   D-erythro-1-(Imidazol-4-yl)glycerol 3-phosphate <-> 3-(Imidazol-4-yl)-2-oxopropyl phosphate + H2O  (cytoplasm)
   Genes: COBRAProtein513

3. R04558 C3 (N-(5'-Phospho-D-1'-ribulosylformimino)-5-amino-1-(5''-phospho-D-ribosyl)-4-imidazolecarboxamide+L-Glutamine<=>D-erythro-1-(Imidazol-4-yl)glycerol3-phosphate+1-(5'-Phosphoribosyl)-5-amino-4-imidazolecarboxamide+L-Glutamate)
   N-(5'-Phospho-D-1'-ribulosylformimino)-5-amino-1-(5''-phospho-D-ribosyl)-4-imidazolecarboxamide + L-Glutamine <-> L-Glutamate + D-erythro-1-(Imidazol-4-yl)glycerol 3-phosphate + 1-(5'-Phosphoribosyl)-5-amino-4-imidazolecarboxamide  (cytoplasm)
   Genes: COBRAProtein218

4. R02150 C3 (Histamine+Oxygen+H2O=>Imidazole-4-acetaldehyde+NH3+Hydrogenperoxide)
   Histamine + Oxygen + H2O -> NH3 + Imidazole-4-acetaldehyde + Hydrogen peroxide  (cytoplasm)
   Genes: COBRAProtein657

5. R01071 C3 (ATP+5-Phospho-alpha-D-ribose1-diphosphate=>1-(5-Phospho-D-ribosyl)-ATP+Diphosphate)
   5-Phospho-alpha-D-ribose 1-diphosphate + ATP -> 1-(5-Phospho-D-ribosyl)-ATP + Diphosphate  (cytoplasm)
   Genes: COBRAProtein460

6. R04035 C3 (1-(5-Phospho-D-ribosyl)-ATP+H2O=>Phosphoribosyl-AMP+Diphosphate)
   1-(5-Phospho-D-ribosyl)-ATP + H2O -> Phosphoribosyl-AMP + Diphosphate  (cytoplasm)
   Genes: COBRAProtein11

7. R04037 C3 (Phosphoribosyl-AMP+H2O<=>5-(5-Phospho-D-ribosylaminoformimino)-1-(5-phosphoribosyl)-imidazole-4-carboxamide)
   Phosphoribosyl-AMP + H2O <-> 5-(5-Phospho-D-ribosylaminoformimino)-1-(5-phosphoribosyl)-imidazole-4-carboxamide  (cytoplasm)
   Genes: COBRAProtein11

8. R04640 C3 (5-(5-Phospho-D-ribosylaminoformimino)-1-(5-phosphoribosyl)-imidazole-4-carboxamide<=>N-(5'-Phospho-D-1'-ribulosylformimino)-5-amino-1-(5''-phospho-D-ribosyl)-4-imidazolecarboxamide)
   5-(5-Phospho-D-ribosylaminoformimino)-1-(5-phosphoribosyl)-imidazole-4-carboxamide <-> N-(5'-Phospho-D-1'-ribulosylformimino)-5-amino-1-(5''-phospho-D-ribosyl)-4-imidazolecarboxamide  (cytoplasm)
   Genes: COBRAProtein586

9. R03013 C3 (L-Histidinolphosphate+H2O=>L-Histidinol+Orthophosphate)
   L-Histidinol phosphate + H2O -> L-Histidinol + Orthophosphate  (cytoplasm)
   Genes: COBRAProtein72

10. R03012 C3 (L-Histidinol+NAD+<=>L-Histidinal+NADH+H+)
   NAD+ + L-Histidinol <-> NADH + H+ + L-Histidinal  (cytoplasm)
   Genes: COBRAProtein11

11. R01163 C3 (L-Histidinal+H2O+NAD+=>L-Histidine+NADH+H+)
   NAD+ + H2O + L-Histidinal -> NADH + H+ + L-Histidine  (cytoplasm)
   Genes: COBRAProtein11

12. R01159 C3 (L-Histidine+S-Adenosyl-L-methionine=>N(pi)-Methyl-L-histidine+S-Adenosyl-L-homocysteine)
   L-Histidine + S-Adenosyl-L-methionine -> S-Adenosyl-L-homocysteine + N(pi)-Methyl-L-histidine  (cytoplasm)
   Genes: COBRAProtein240

13. R04996 C3 (Methylimidazoleacetaldehyde+NAD++H2O<=>Methylimidazoleaceticacid+NADH+H+)
   NAD+ + H2O + Methylimidazole acetaldehyde <-> NADH + H+ + Methylimidazoleacetic acid  (cytoplasm)
   Genes: COBRAProtein133 or COBRAProtein259 or COBRAProtein260 or COBRAProtein472 or COBRAProtein505 or COBRAProtein133 or COBRAProtein259 or COBRAProtein260 or COBRAProtein472 or COBRAProtein505

Genes: COBRAProtein218, COBRAProtein513, COBRAProtein11, COBRAProtein586, COBRAProtein801, COBRAProtein657, COBRAProtein460, COBRAProtein72, COBRAProtein240, COBRAProtein133, COBRAProtein259, COBRAProtein260, COBRAProtein472, COBRAProtein505